Selenocysteinyl-tRNA(Sec) biosynthesis in Scardovia wiggsiae F0424

Class: Aminoacyl-tRNA biosynthesis. Proteins placed by automatic annotation (unreviewed entries).

Sub-pathway: L-seryl-tRNA(Sec) from L-serine and tRNA(Sec)
Step 1 of 1: serine--tRNA ligase (EC 6.1.1.11). Genes: serS (HMPREF9156_00474, J0D502)
  tRNA(Ser) + L-serine + ATP = L-seryl-tRNA(Ser) + AMP + diphosphate + H(+) [RHEA:12292]
  tRNA(Sec) + L-serine + ATP = L-seryl-tRNA(Sec) + AMP + diphosphate + H(+) [RHEA:42580]
